L-proline biosynthesis in Planktothrix agardhii NIVA-CYA 126/8

Class: Amino-acid biosynthesis. Proteins placed by automatic annotation (unreviewed entries).

Sub-pathway: L-glutamate 5-semialdehyde from L-glutamate
Step 1 of 2: glutamate 5-kinase (EC 2.7.2.11). Genes: proB (A19Y_4060, A0A073CXM7)
  L-glutamate + ATP = L-glutamyl 5-phosphate + ADP [RHEA:14877]
Step 2 of 2: glutamate-5-semialdehyde dehydrogenase (EC 1.2.1.41). Genes: proA (A19Y_3252, A0A073CK11), proA (A19Y_4332, A0A073CL37)
  L-glutamate 5-semialdehyde + phosphate + NADP(+) = L-glutamyl 5-phosphate + NADPH + H(+) [RHEA:19541]

Sub-pathway: L-proline from L-glutamate 5-semialdehyde
Step 1 of 1: pyrroline-5-carboxylate reductase (EC 1.5.1.2). Genes: proC (A19Y_4154, A0A073CLT8)
  L-proline + NAD(+) = (S)-1-pyrroline-5-carboxylate + NADH + 2 H(+) [RHEA:14105]
  L-proline + NADP(+) = (S)-1-pyrroline-5-carboxylate + NADPH + 2 H(+) [RHEA:14109]
